A KEGG organism pathway
Organism: Singulisphaera acidiphila (Prokaryotes > Bacteria > Planctomycetota > Singulisphaera)
The steps and any description are KEGG's general ones. This genome's genes are matched to them by orthology.

[Reactions]
N-Acylsphingosine => Glucosylceramide. UDP-glucose + N-Acylsphingosine <=> UDP + Glucosylceramide (R01497, EC 2.4.1.80). Catalysed by ceramide glucosyltransferase: Sinac_5235.
Sulfatide => Galactosylceramide. Sulfatide + H2O <=> Galactosylceramide + Sulfate (R04856, EC 3.1.6.8). Catalysed by arylsulfatase A: Sinac_0924, Sinac_5410.
Lactosylceramide sulfate => Lactosylceramide. Lactosylceramide sulfate + H2O <=> Lactosylceramide + Sulfate (R12961, EC 3.1.6.8). Catalysed by arylsulfatase A: Sinac_0924, Sinac_5410.
GM4 => Galactosylceramide. Galactosylceramide + N-Acetylneuraminate <=> GM4 + H2O (R04018, EC 3.2.1.18). Catalysed by sialidase-1: Sinac_2800, Sinac_0376.
GM3 => Lactosylceramide. Lactosylceramide + N-Acetylneuraminate <=> GM3 + H2O (R03491, EC 3.2.1.18). Catalysed by sialidase-1: Sinac_2800, Sinac_0376.

The pathway described above: Sphingolipid metabolism - Singulisphaera acidiphila
KEGG pathway saci00600
Class: Metabolism > Lipid metabolism
